Carbohydrate metabolism > nucleotide sugar biosynthesis > nucleotide rhamnose biosynthesis > dTDP-rhamnose synthase (NRS-ER)
Petunia axillaris, MapMan bin assignment (PLAZA 5.0)

Identifier: 3.13.6.2
Parent bin: Carbohydrate metabolism > nucleotide sugar biosynthesis > nucleotide rhamnose biosynthesis

Genes assigned to this bin (1):
- Peaxi162Scf00620g00712
